A KEGG organism pathway
Organism: Procambarus clarkii (red swamp crayfish) (Eukaryotes > Animals > other Arthropods > Crustaceans)
Derived from the reference map by orthology, which does not show that the pathway is active here.

Interactions and regulation (reference wiring, genes placed by orthology)
- 123772485 [VAMP2] activates Syx1A/123768983 [STX1A]/123769727 [STX1B_2_3].
- 123770477 [VAMP4] activates Syx1A/123768983 [STX1A]/123769727 [STX1B_2_3].
- 123770477 [VAMP4] activates the complex of Syx16 + Syx6 + Vti1b/123767930 [VTI1].
- Ykt6 activates the complex of Vti1b/123767930 [VTI1] + Syx8.
- 123762636 [BET1]/123775289 [BET1] activates the complex of 123760387 [SEC22] + Syx5.
- 123760387 [SEC22] activates the complex of 123773897 [SEC20]/138359453 [SEC20] + Syx18.

Genes
- 123768983: syntaxin-1A isoform X1 [K04560]
- Syx1A (123768984): syntaxin-1A isoform X1 [K04560]
- 123769727: syntaxin [K08486]
- Syx16 (123775092): syntaxin-16 isoform X1 [K08489]
- Syx5 (123766617): syntaxin-5 [K08490]
- Syx18 (123761323): syntaxin-18 isoform X1 [K08492]
- Vti1b (123759414): vesicle transport through interaction with t-SNAREs homolog 1B [K08493]
- 123767930: vesicle transport through interaction with t-SNAREs homolog 1A [K08493]
- Gos28 (123745645): Golgi SNAP receptor complex member 1 [K08495]
- 123773897: vesicle transport protein SEC20 isoform X1 [K08497]
- 138359453: vesicle transport protein SEC20-like [K08497]
- Syx6 (123767367): syntaxin-6 isoform X1 [K08498]
- Syx8 (123749400): syntaxin-8 isoform X1 [K08501]
- 123762636: BET1-like protein isoform X2 [K08504]
- 123775289: BET1 homolog isoform X1 [K08504]
- Snap29 (123764606): synaptosomal-associated protein 29 [K08509]
- 123770477: vesicle-associated membrane protein 4 [K08513]
- 123746271: vesicle-associated membrane protein 7 [K08515]
- 138354108: vesicle-associated membrane protein 7-like [K08515]
- Ykt6 (123768113): synaptobrevin homolog YKT6 [K08516]
- 123760387: vesicle-trafficking protein SEC22b isoform X1 [K08517]
- 123772485: vesicle-associated membrane protein 2 isoform X1 [K13504]

The pathway described above: SNARE interactions in vesicular transport - Procambarus clarkii (red swamp crayfish)
KEGG pathway pcla04130
Class: Genetic Information Processing > Folding, sorting and degradation
